Organism: Metallosphaera tengchongensis. Proteins placed by automatic annotation (unreviewed entries).

Sub-pathway: cob(II)yrinate a,c-diamide from sirohydrochlorin (anaerobic route)
Step 1 of 10: sirohydrochlorin cobaltochelatase (EC 4.99.1.3). Genes: cbiX (GWK48_04855, A0A6N0NWT0)
  Co-sirohydrochlorin + 2 H(+) = sirohydrochlorin + Co(2+) [RHEA:15893]
Step 6 of 10: cobalt-precorrin-5B (C(1))-methyltransferase (EC 2.1.1.195). Genes: cbiD (GWK48_04180, A0A6N0NU62)
  Co-precorrin-5B + S-adenosyl-L-methionine = Co-precorrin-6A + S-adenosyl-L-homocysteine [RHEA:26285]
Step 10 of 10: cobyrinate a,c-diamide synthase (glutamine-hydrolyzing) (EC 6.3.5.11). Genes: cbiA (GWK48_04965, A0A6N0NSW0)
  cob(II)yrinate + 2 L-glutamine + 2 ATP + 2 H2O = cob(II)yrinate a,c diamide + 2 L-glutamate + 2 ADP + 2 phosphate + 2 H(+) [RHEA:26289]

Sub-pathway: adenosylcobalamin from cob(II)yrinate a,c-diamide
Step 7 of 7: adenosylcobinamide-GDP ribazoletransferase (EC 2.7.8.26). Genes: cobS (GWK48_06170, A0A6N0NXB7)
  alpha-ribazole + adenosylcob(III)inamide-GDP = adenosylcob(III)alamin + GMP + H(+) [RHEA:16049]
  alpha-ribazole 5'-phosphate + adenosylcob(III)inamide-GDP = adenosylcob(III)alamin 5'-phosphate + GMP + H(+) [RHEA:23560]

Not placed at a step:
Other members. Genes: GWK48_04185 (A0A6N0NSG7), GWK48_04170 (A0A6N0NV22), cobD (GWK48_06165, A0A6N0NV24), cobQ (GWK48_06175, A0A6N0NWK6)

Pathway: adenosylcobalamin biosynthesis (cofactor biosynthesis) in Metallosphaera tengchongensis.
